Pathway: Purine metabolism - Algoriphagus sanaruensis
KEGG pathway alm00230
Organism: Algoriphagus sanaruensis (Prokaryotes > Bacteria > Bacteroidota > Algoriphagus)
The steps and any description are KEGG's general ones. This genome's genes are matched to them by orthology.
Class: Metabolism > Nucleotide metabolism

De novo purine biosynthesis, PRPP + glutamine => IMP (module M00048, complete in this genome):
1) 5-Phospho-alpha-D-ribose 1-diphosphate + L-Glutamine => 5-Phosphoribosylamine. 5-Phosphoribosylamine + Diphosphate + L-Glutamate <=> L-Glutamine + 5-Phospho-alpha-D-ribose 1-diphosphate + H2O (R01072, EC 2.4.2.14). Catalysed by amidophosphoribosyltransferase: AO498_08350.
2) 5-Phosphoribosylamine => 5'-Phosphoribosylglycinamide. ATP + 5-Phosphoribosylamine + Glycine <=> ADP + Orthophosphate + 5'-Phosphoribosylglycinamide (R04144, EC 6.3.4.13). Catalysed by phosphoribosylamine---glycine ligase: AO498_08555.
3) 5'-Phosphoribosylglycinamide => 5'-Phosphoribosyl-N-formylglycinamide. 10-Formyltetrahydrofolate + 5'-Phosphoribosylglycinamide <=> Tetrahydrofolate + 5'-Phosphoribosyl-N-formylglycinamide (R04325, EC 2.1.2.2). Catalysed by phosphoribosylglycinamide formyltransferase 1: AO498_14985.
4) 5'-Phosphoribosyl-N-formylglycinamide => 2-(Formamido)-N1-(5'-phosphoribosyl)acetamidine. ATP + 5'-Phosphoribosyl-N-formylglycinamide + L-Glutamine + H2O <=> ADP + Orthophosphate + 2-(Formamido)-N1-(5'-phosphoribosyl)acetamidine + L-Glutamate (R04463, EC 6.3.5.3). Catalysed by phosphoribosylformylglycinamidine synthase: AO498_07330.
5) 2-(Formamido)-N1-(5'-phosphoribosyl)acetamidine => Aminoimidazole ribotide. ATP + 2-(Formamido)-N1-(5'-phosphoribosyl)acetamidine <=> ADP + Orthophosphate + Aminoimidazole ribotide (R04208, EC 6.3.3.1). Catalysed by phosphoribosylformylglycinamidine cyclo-ligase: AO498_01315.
6) Aminoimidazole ribotide => 5-Carboxyamino-1-(5-phospho-D-ribosyl)imidazole. ATP + Aminoimidazole ribotide + HCO3- <=> ADP + Orthophosphate + 5-Carboxyamino-1-(5-phospho-D-ribosyl)imidazole (R07404, EC 6.3.4.18). Catalysed by 5-(carboxyamino)imidazole ribonucleotide synthase: AO498_03620.
7) 5-Carboxyamino-1-(5-phospho-D-ribosyl)imidazole <=> 1-(5-Phospho-D-ribosyl)-5-amino-4-imidazolecarboxylate (R07405, EC 5.4.99.18). Catalysed by 5-(carboxyamino)imidazole ribonucleotide mutase: AO498_03625.
8) 1-(5-Phospho-D-ribosyl)-5-amino-4-imidazolecarboxylate <=> 1-(5'-Phosphoribosyl)-5-amino-4-(N-succinocarboxamide)-imidazole. ATP + 1-(5-Phospho-D-ribosyl)-5-amino-4-imidazolecarboxylate + L-Aspartate <=> ADP + Orthophosphate + 1-(5'-Phosphoribosyl)-5-amino-4-(N-succinocarboxamide)-imidazole (R04591, EC 6.3.2.6). Catalysed by phosphoribosylaminoimidazole-succinocarboxamide synthase: AO498_10140.
9) 1-(5'-Phosphoribosyl)-5-amino-4-(N-succinocarboxamide)-imidazole <=> 1-(5'-Phosphoribosyl)-5-amino-4-imidazolecarboxamide. 1-(5'-Phosphoribosyl)-5-amino-4-(N-succinocarboxamide)-imidazole <=> Fumarate + 1-(5'-Phosphoribosyl)-5-amino-4-imidazolecarboxamide (R04559, EC 4.3.2.2). Catalysed by adenylosuccinate lyase: AO498_15425.
10) 1-(5'-Phosphoribosyl)-5-amino-4-imidazolecarboxamide => 1-(5'-Phosphoribosyl)-5-formamido-4-imidazolecarboxamide. 10-Formyltetrahydrofolate + 1-(5'-Phosphoribosyl)-5-amino-4-imidazolecarboxamide <=> Tetrahydrofolate + 1-(5'-Phosphoribosyl)-5-formamido-4-imidazolecarboxamide (R04560, EC 2.1.2.3). Catalysed by phosphoribosylaminoimidazolecarboxamide formyltransferase / IMP cyclohydrolase: AO498_15020.
11) 1-(5'-Phosphoribosyl)-5-formamido-4-imidazolecarboxamide <=> IMP. IMP + H2O <=> 1-(5'-Phosphoribosyl)-5-formamido-4-imidazolecarboxamide (R01127, EC 3.5.4.10). Catalysed by phosphoribosylaminoimidazolecarboxamide formyltransferase / IMP cyclohydrolase: AO498_15020.

Guanine ribonucleotide biosynthesis, IMP => GDP,GTP (module M00050, complete in this genome):
1) IMP => Xanthosine 5'-phosphate. IMP + NAD+ + H2O <=> Xanthosine 5'-phosphate + NADH + H+ (R01130, EC 1.1.1.205). Catalysed by IMP dehydrogenase: AO498_04495.
2) Xanthosine 5'-phosphate => GMP. ATP + Xanthosine 5'-phosphate + Ammonia <=> AMP + Diphosphate + GMP (R01230, EC 6.3.5.2). Catalysed by GMP synthase (glutamine-hydrolysing): guaA (AO498_06840). Alternatively: ATP + Xanthosine 5'-phosphate + L-Glutamine + H2O <=> AMP + Diphosphate + GMP + L-Glutamate (R01231, EC 6.3.5.2). Catalysed by GMP synthase (glutamine-hydrolysing): guaA.
3) GMP <=> GDP. ATP + GMP <=> ADP + GDP (R00332, EC 2.7.4.8). Catalysed by guanylate kinase: AO498_04995.
4) GDP <=> GTP. ATP + GDP <=> ADP + GTP (R00330, EC 2.7.4.6). Catalysed by nucleoside-diphosphate kinase: AO498_02080.

Adenine ribonucleotide biosynthesis, IMP => ADP,ATP (module M00049, complete in this genome):
1) IMP => N6-(1,2-Dicarboxyethyl)-AMP. GTP + IMP + L-Aspartate <=> GDP + Orthophosphate + N6-(1,2-Dicarboxyethyl)-AMP (R01135, EC 6.3.4.4). Catalysed by adenylosuccinate synthase: AO498_08000.
2) N6-(1,2-Dicarboxyethyl)-AMP => AMP. N6-(1,2-Dicarboxyethyl)-AMP <=> Fumarate + AMP (R01083, EC 4.3.2.2). Catalysed by adenylosuccinate lyase: AO498_15425.
3) AMP <=> ADP. ATP + AMP <=> 2 ADP (R00127, EC 2.7.4.3). Catalysed by adenylate kinase: AO498_00770.
4) ADP <=> ATP. ATP + NDP <=> ADP + Nucleoside triphosphate (R00331, EC 2.7.4.6). Catalysed by nucleoside-diphosphate kinase: AO498_02080.

Deoxyribonucleotide biosynthesis, ADP/GDP/CDP/UDP => dATP/dGTP/dCTP/dUTP (module M00053, complete in this genome):
1) ADP => dADP. dADP + Thioredoxin disulfide + H2O <=> Thioredoxin + ADP (R02017, EC 1.17.4.1). Catalysed by ribonucleoside-diphosphate reductase alpha chain: AO498_00670; ribonucleoside-diphosphate reductase beta chain: AO498_00665.
2) dADP <=> dATP. ATP + dADP <=> ADP + dATP (R01137, EC 2.7.4.6). Catalysed by nucleoside-diphosphate kinase: AO498_02080.
3) New starting compound: GDP => dGDP. dGDP + Thioredoxin disulfide + H2O <=> GDP + Thioredoxin (R02019, EC 1.17.4.1). Catalysed by ribonucleoside-diphosphate reductase alpha chain: AO498_00670; ribonucleoside-diphosphate reductase beta chain: AO498_00665.
4) dGDP <=> dGTP. ATP + dGDP <=> ADP + dGTP (R01857, EC 2.7.4.6). Catalysed by nucleoside-diphosphate kinase: AO498_02080.
5) New starting compound: CDP => dCDP. dCDP + Thioredoxin disulfide + H2O <=> Thioredoxin + CDP (R02024, EC 1.17.4.1). Catalysed by ribonucleoside-diphosphate reductase alpha chain: AO498_00670; ribonucleoside-diphosphate reductase beta chain: AO498_00665.
6) dCDP => dCTP. ATP + dCDP <=> ADP + dCTP (R02326, EC 2.7.4.6). Catalysed by nucleoside-diphosphate kinase: AO498_02080.
7) New starting compound: UDP => dUDP. dUDP + Thioredoxin disulfide + H2O <=> Thioredoxin + UDP (R02018, EC 1.17.4.1). Catalysed by ribonucleoside-diphosphate reductase alpha chain: AO498_00670; ribonucleoside-diphosphate reductase beta chain: AO498_00665.
8) dUDP => dUTP. ATP + dUDP <=> ADP + dUTP (R02331, EC 2.7.4.6). Catalysed by nucleoside-diphosphate kinase: AO498_02080.

Guanine ribonucleotide degradation, GMP => Urate (module M00959, partly present):
1) GMP => Guanosine. GMP + H2O <=> Guanosine + Orthophosphate (R01227, EC 3.1.3.5). Catalysed by 5'/3'-nucleotidase: AO498_12505.
2) Guanosine <=> Guanine. Guanosine + Orthophosphate <=> Guanine + alpha-D-Ribose 1-phosphate (R02147, EC 2.4.2.1). Catalysed by purine-nucleoside phosphorylase: AO498_04850.
3) Guanine => Xanthine. Guanine + H2O <=> Xanthine + Ammonia (R01676, EC 3.5.4.3). Catalysed by guanine deaminase: AO498_06425.
4) Xanthine => Urate. Reaction R02103 or R02107. No gene is listed for this step.

Further reactions:
  IMP => Inosine. IMP + H2O <=> Inosine + Orthophosphate (R01126, EC 3.1.3.5). Catalysed by 5'/3'-nucleotidase: AO498_12505.
  AMP => Adenosine. AMP + H2O <=> Adenosine + Orthophosphate (R00183, EC 3.1.3.5). Catalysed by 5'/3'-nucleotidase: AO498_12505.
  Inosine <=> Hypoxanthine. Inosine + Orthophosphate <=> Hypoxanthine + alpha-D-Ribose 1-phosphate (R01863, EC 2.4.2.1). Catalysed by purine-nucleoside phosphorylase: AO498_04850.
  D-Ribose 5-phosphate => 5-Phospho-alpha-D-ribose 1-diphosphate. ATP + D-Ribose 5-phosphate <=> AMP + 5-Phospho-alpha-D-ribose 1-diphosphate (R01049, EC 2.7.6.1). Catalysed by ribose-phosphate pyrophosphokinase: AO498_06550.
  Adenine => Hypoxanthine. Adenine + H2O <=> Hypoxanthine + Ammonia (R01244, EC 3.5.4.2). Catalysed by adenine deaminase: AO498_00725.
  Hypoxanthine => IMP. IMP + Diphosphate <=> Hypoxanthine + 5-Phospho-alpha-D-ribose 1-diphosphate (R01132, EC 2.4.2.8). Catalysed by hypoxanthine phosphoribosyltransferase: AO498_00775.
  Adenine <=> Deoxyadenosine. Deoxyadenosine + Orthophosphate <=> Adenine + 2-Deoxy-D-ribose 1-phosphate (R02557, EC 2.4.2.1). Catalysed by purine-nucleoside phosphorylase: AO498_04850.
  Deoxyadenosine => dAMP. ATP + Deoxyadenosine <=> ADP + dAMP (R02089, EC 2.7.1.76). Catalysed by deoxyadenosine/deoxycytidine kinase: AO498_11275.
  dAMP <=> dADP. ATP + dAMP <=> ADP + dADP (R01547, EC 2.7.4.3). Catalysed by adenylate kinase: AO498_00770.
  dAMP <=> Deoxyadenosine. dAMP + H2O <=> Deoxyadenosine + Orthophosphate (R02088, EC 3.1.3.5). Catalysed by 5'/3'-nucleotidase: AO498_12505.
  Deoxyinosine <=> Hypoxanthine. Deoxyinosine + Orthophosphate <=> Hypoxanthine + 2-Deoxy-D-ribose 1-phosphate (R02748, EC 2.4.2.1). Catalysed by purine-nucleoside phosphorylase: AO498_04850.
  Adenosine <=> Adenine. Adenosine + Orthophosphate <=> Adenine + alpha-D-Ribose 1-phosphate (R01561, EC 2.4.2.1). Catalysed by purine-nucleoside phosphorylase: AO498_04850.
  Xanthine => Xanthosine 5'-phosphate. Xanthosine 5'-phosphate + Diphosphate <=> Xanthine + 5-Phospho-alpha-D-ribose 1-diphosphate (R02142, EC 2.4.2.8). Catalysed by hypoxanthine phosphoribosyltransferase: AO498_00775.
  Xanthosine 5'-phosphate => Xanthosine. Xanthosine 5'-phosphate + H2O <=> Xanthosine + Orthophosphate (R02719, EC 3.1.3.5). Catalysed by 5'/3'-nucleotidase: AO498_12505.
  Xanthosine <=> Xanthine. Xanthosine + Orthophosphate <=> Xanthine + alpha-D-Ribose 1-phosphate (R02297, EC 2.4.2.1). Catalysed by purine-nucleoside phosphorylase: AO498_04850.
  ATP => 3',5'-Cyclic AMP. ATP <=> 3',5'-Cyclic AMP + Diphosphate (R00089, EC 4.6.1.1). Catalysed by adenylate cyclase: AO498_08415, AO498_03200.
  3',5'-Cyclic AMP => AMP. 3',5'-Cyclic AMP + H2O <=> AMP (R00191, EC 3.1.4.53). Catalysed by 3',5'-cyclic-AMP phosphodiesterase: AO498_09355, AO498_07320.
  Guanine => GMP. GMP + Diphosphate <=> Guanine + 5-Phospho-alpha-D-ribose 1-diphosphate (R01229, EC 2.4.2.8). Catalysed by hypoxanthine phosphoribosyltransferase: AO498_00775.
  dGTP => dGMP. dGTP + H2O <=> dGMP + Diphosphate (R01855, EC 3.6.1.-). Catalysed by XTP/dITP diphosphohydrolase: AO498_03710.
  dGMP <=> Deoxyguanosine. dGMP + H2O <=> Deoxyguanosine + Orthophosphate (R01968, EC 3.1.3.5). Catalysed by 5'/3'-nucleotidase: AO498_12505.
  dGMP <=> dGDP. ATP + dGMP <=> ADP + dGDP (R02090, EC 2.7.4.8). Catalysed by guanylate kinase: AO498_04995.
  N6-Succino-2-amino-2'-deoxyadenylate => dZMP. N6-Succino-2-amino-2'-deoxyadenylate <=> dZMP + Fumarate (R12851, EC 4.3.2.2). Catalysed by adenylosuccinate lyase: AO498_15425.
  dZMP => dZDP. dZMP + ATP <=> dZDP + ADP (R12852, EC 2.7.4.8). Catalysed by guanylate kinase: AO498_04995.
  dZDP => dZTP. dZDP + ATP <=> dZTP + ADP (R12853, EC 2.7.4.6). Catalysed by nucleoside-diphosphate kinase: AO498_02080.
  Deoxyguanosine <=> Guanine. Deoxyguanosine + Orthophosphate <=> Guanine + 2-Deoxy-D-ribose 1-phosphate (R01969, EC 2.4.2.1). Catalysed by purine-nucleoside phosphorylase: AO498_04850.
  dGTP => Deoxyguanosine. dGTP + H2O <=> Deoxyguanosine + Triphosphate (R01856, EC 3.1.5.1). Catalysed by dGTPase: AO498_02335.
  GTP => Guanosine 3'-diphosphate 5'-triphosphate. ATP + GTP <=> AMP + Guanosine 3'-diphosphate 5'-triphosphate (R00429, EC 2.7.6.5). Catalysed by GTP diphosphokinase / guanosine-3',5'-bis(diphosphate) 3'-diphosphatase: AO498_07985.
  Guanosine 3'-diphosphate 5'-triphosphate <=> Guanosine 3',5'-bis(diphosphate). Guanosine 3'-diphosphate 5'-triphosphate + H2O <=> Guanosine 3',5'-bis(diphosphate) + Orthophosphate (R03409, EC 3.6.1.11, 3.6.1.40). Catalysed by exopolyphosphatase / guanosine-5'-triphosphate,3'-diphosphate pyrophosphatase: AO498_00040.
  Guanosine 3',5'-bis(diphosphate) <=> GDP. Guanosine 3',5'-bis(diphosphate) + H2O <=> GDP + Diphosphate (R00336, EC 3.1.7.2). Catalysed by GTP diphosphokinase / guanosine-3',5'-bis(diphosphate) 3'-diphosphatase: AO498_07985.
  GTP => 3',5'-Cyclic GMP. GTP <=> 3',5'-Cyclic GMP + Diphosphate (R00434, EC 4.6.1.1). Catalysed by adenylate cyclase: AO498_08415, AO498_03200.
  ITP => IDP. ITP + H2O <=> IDP + Orthophosphate (R00719, EC 3.6.1.73). Catalysed by inosine/xanthosine triphosphatase: AO498_01960.
  IDP <=> ITP. ATP + IDP <=> ADP + ITP (R00722, EC 2.7.4.6). Catalysed by nucleoside-diphosphate kinase: AO498_02080.
  ITP => IMP. ITP + H2O <=> IMP + Diphosphate (R00720, EC 3.6.1.66). Catalysed by XTP/dITP diphosphohydrolase: AO498_03710.
  ADP-ribose => D-Ribose 5-phosphate. ADP-ribose + H2O <=> AMP + D-Ribose 5-phosphate (R01054, EC 3.6.1.13, 3.6.1.-). Catalysed by ADP-ribose diphosphatase: AO498_12325.
  alpha-D-Ribose 1-phosphate <=> D-Ribose 5-phosphate (R01057, EC 5.4.2.2). Catalysed by phosphoglucomutase: AO498_10755.
  XTP => Xanthosine 5'-phosphate. XTP + H2O <=> Xanthosine 5'-phosphate + Diphosphate (R02720, EC 3.6.1.66). Catalysed by XTP/dITP diphosphohydrolase: AO498_03710.
  dIDP <=> dITP. ATP + dIDP <=> ADP + dITP (R03530, EC 2.7.4.6). Catalysed by nucleoside-diphosphate kinase: AO498_02080.
  dITP => 2'-Deoxyinosine 5'-phosphate. dITP + H2O <=> 2'-Deoxyinosine 5'-phosphate + Diphosphate (R03531, EC 3.6.1.66). Catalysed by XTP/dITP diphosphohydrolase: AO498_03710.
  3'-AMP => Adenosine. 3'-AMP + H2O <=> Adenosine + Orthophosphate (R01562, EC 3.1.3.6). Catalysed by 5'/3'-nucleotidase: AO498_12505.
  Guanosine 3'-phosphate => Guanosine. Guanosine 3'-phosphate + H2O <=> Guanosine + Orthophosphate (R02148, EC 3.1.3.6). Catalysed by 5'/3'-nucleotidase: AO498_12505.
  Sulfate => Adenylyl sulfate. ATP + Sulfate <=> Diphosphate + Adenylyl sulfate (R00529, EC 2.7.7.4). Catalysed by sulfate adenylyltransferase subunit 1: AO498_01255; sulfate adenylyltransferase subunit 2: AO498_01260.
  Adenylyl sulfate => 3'-Phosphoadenylyl sulfate. ATP + Adenylyl sulfate <=> ADP + 3'-Phosphoadenylyl sulfate (R00509, EC 2.7.1.25). Catalysed by adenylylsulfate kinase: AO498_13790.

Modules complete in this genome:
  De novo purine biosynthesis, PRPP + glutamine => IMP (M00048)
  Adenine ribonucleotide biosynthesis, IMP => ADP,ATP (M00049)
  Guanine ribonucleotide biosynthesis, IMP => GDP,GTP (M00050)
  Deoxyribonucleotide biosynthesis, ADP/GDP/CDP/UDP => dATP/dGTP/dCTP/dUTP (M00053)
  PRPP biosynthesis, ribose-5P => PRPP (M00005)
